Iron-sulfur cluster biosynthesis in Selenihalanaerobacter shriftii

Class: Cofactor biosynthesis. Proteins placed by automatic annotation (unreviewed entries).

Member: cysteine desulfurase (EC 2.8.1.7). Genes: iscS (SAMN02745118_01675, A0A1T4N0P4)
  (sulfur carrier)-H + L-cysteine = (sulfur carrier)-SH + L-alanine [RHEA:43892]
